Organism: Spirodela polyrhiza
Source: MapMan bin assignment (MapMan store resource 545)

Genes assigned to this bin (3):
- spipo1g0002900
- spipo32g0009800
- spipo5g0037000

MapMan bin: RNA biosynthesis > transcriptional regulation > Homeobox  transcription factor superfamily > transcription factor (HD-ZIP III)
Identifier: 15.5.3.2
Parent bin: RNA biosynthesis > transcriptional regulation > Homeobox  transcription factor superfamily
